One subsystem of Gut microbiome atlas model msp_0441, a genome-scale metabolic model of unclassified Roseburia (metagenomic species pangenome msp_0441): 6 reactions.
The model file names no subsystems; reactions are grouped by the subsystem or pathway that their identifiers have in BiGG, VMH, KEGG or MetaCyc, so a group may be only a fragment of its pathway.

reaction | equation | compartment | EC | gene rule | PMID
Selenomethionine methanethiol-lyase (deaminating) | H2O + Selenomethionine ⇌ NH3 + 2-Oxobutyrate + Methaneselenol | cytosol | 4.4.1.11 | - | -
ATP:sulfate adenylyltransferase | ATP + Selenate ⇌ PPi + Adenylylselenate | cytosol | 2.7.7.4 | - | -
O-Succinyl-L-homoserine succinate-lyase (adding cysteine) | Selenocysteine + O-Succinylhomoserine ⇌ Succinate + H+ + Selenocystathionine | cytosol | 2.5.1.48 | - | -
Selenocystathionine L-homocysteine-lyase (deaminating) | H2O + Selenocystathionine → NH3 + Pyruvate + Selenohomocysteine | cytosol | 4.4.1.8 | - | -
O-Phosphorylhomoserine succinate-lyase (adding cysteine) | Selenocysteine + O-Phosphorylhomoserine ⇌ Phosphate + H+ + Selenocystathionine | cytosol | 2.5.1.48 | - | -
Hydrogen selenide:NADP+ oxidoreductase | 3 NADPH + 3 H+ + Selenite → 3 H2O + 3 NADP + Selenide | cytosol | 1.8.1.- | - | -

Subsystem: Selenocompound metabolism